A KEGG organism pathway
Organism: Corynebacterium pseudotuberculosis Ft_2193/67 (Prokaryotes > Bacteria > Actinomycetota > Corynebacterium)
The steps and any description are KEGG's general ones. This genome's genes are matched to them by orthology.

## Reaction sequence 1
Step 1: D-Glucose 1-phosphate => dTDP-glucose. dTTP + D-Glucose 1-phosphate <=> Diphosphate + dTDP-glucose (R02328, EC 2.7.7.24). Catalysed by glucose-1-phosphate thymidylyltransferase: CPTC_00430.
Step 2: dTDP-glucose => dTDP-4-oxo-6-deoxy-D-glucose. dTDP-glucose <=> dTDP-4-oxo-6-deoxy-D-glucose + H2O (R06513, EC 4.2.1.46). Catalysed by dTDP-glucose 4,6-dehydratase: CPTC_00428.
Step 3: dTDP-4-oxo-6-deoxy-D-glucose <=> dTDP-4-dehydro-beta-L-rhamnose (R06514, EC 5.1.3.13). Catalysed by dTDP-4-dehydrorhamnose 3,5-epimerase/reductase: CPTC_00429.
Step 4: dTDP-4-dehydro-beta-L-rhamnose => dTDP-L-rhamnose. dTDP-L-rhamnose + NADP+ <=> dTDP-4-dehydro-beta-L-rhamnose + NADPH + H+ (R02777, EC 1.1.1.133). Catalysed by dTDP-4-dehydrorhamnose 3,5-epimerase/reductase: CPTC_00429.

## Further reactions
  UDP-glucose => UDP-glucuronate. UDP-glucose + H2O + 2 NAD+ <=> UDP-glucuronate + 2 NADH + 2 H+ (R00286, EC 1.1.1.22). Catalysed by UDPglucose 6-dehydrogenase: CPTC_00874.
  D-Mannose 1-phosphate <=> GDP-mannose. GTP + D-Mannose 1-phosphate <=> Diphosphate + GDP-mannose (R00885, EC 2.7.7.13). Catalysed by mannose-1-phosphate guanylyltransferase: CPTC_00142.
  D-Glucose 1-phosphate <=> UDP-glucose. UTP + D-Glucose 1-phosphate <=> Diphosphate + UDP-glucose (R00289, EC 2.7.7.9). Catalysed by UTP--glucose-1-phosphate uridylyltransferase: CPTC_01209.
  N-Acetyl-alpha-D-glucosamine 1-phosphate => UDP-N-acetyl-alpha-D-glucosamine. UTP + N-Acetyl-alpha-D-glucosamine 1-phosphate <=> Diphosphate + UDP-N-acetyl-alpha-D-glucosamine (R00416, EC 2.7.7.23). Catalysed by bifunctional UDP-N-acetylglucosamine pyrophosphorylase / glucosamine-1-phosphate N-acetyltransferase: CPTC_01250.

## Compounds on the reference map, across all species
UDP-glucose; UDP-N-acetyl-alpha-D-glucosamine; GDP-mannose; D-Glucose 1-phosphate; CMP-N-acetylneuraminate; UDP-glucuronate; D-Ribulose 5-phosphate; UDP-N-acetyl-D-galactosamine; N-Acetylneuraminate; D-Mannose 6-phosphate; GDP-L-fucose; CDP-glucose; D-Mannose 1-phosphate; N-Acetyl-D-mannosamine; dTDP-4-dehydro-beta-L-rhamnose; dTDP-glucose; Ferricytochrome b5; Ferrocytochrome b5; D-Arabinose 5-phosphate; UDP-N-acetyl-D-mannosamine; 3-Deoxy-D-manno-octulosonate; CDP-4-dehydro-6-deoxy-D-glucose; GDP-4-dehydro-6-deoxy-D-mannose; CDP-abequose; UDP-L-rhamnose; UDP-L-iduronate; GDP-6-deoxy-D-talose; GDP-6-deoxy-D-mannose; dTDP-6-deoxy-beta-L-talose; dTDP-L-rhamnose; N-Glycoloyl-neuraminate; CDP-3,6-dideoxy-D-glucose; CDP-3,6-dideoxy-D-mannose; CMP-N-glycoloylneuraminate; UDP-4-dehydro-6-deoxy-D-glucose; CMP-3-deoxy-D-manno-octulosonate; N-Acetyl-D-mannosamine 6-phosphate; dTDP-4-amino-4,6-dideoxy-D-glucose; CDP-4-dehydro-3,6-dideoxy-D-glucose; dTDP-4-amino-4,6-dideoxy-D-galactose; 3-Deoxy-D-manno-octulosonate 8-phosphate; N-Acetyl-alpha-D-glucosamine 1-phosphate; UDP-N-acetyl-2-amino-2-deoxy-D-glucuronate; UDP-2-acetamido-4-dehydro-2,6-dideoxyglucose; UDP-2-acetamido-4-amino-2,4,6-trideoxy-alpha-D-glucose; Sedoheptulose 7-phosphate; dTDP-4-acetamido-4,6-dideoxy-D-glucose; UDP-N-acetyl-D-mannosaminouronate; N-Acetylneuraminate 9-phosphate; ADP-D-glycero-beta-D-manno-heptose; ADP-L-glycero-beta-D-manno-heptose; dTDP-D-fucose; D-glycero-beta-D-manno-Heptose 7-phosphate; D-glycero-beta-D-manno-Heptose 1-phosphate; D-glycero-beta-D-manno-Heptose 1,7-bisphosphate; dTDP-4-oxo-6-deoxy-D-glucose; dTDP-3-oxo-6-deoxy-D-glucose; dTDP-3-amino-3,6-dideoxy-D-glucose; UDP-N-acetyl-D-galactosaminuronic acid; UDP-L-Ara4N; UDP-L-Ara4FN; UDP-L-Ara4O; Undecaprenyl phosphate alpha-L-Ara4FN; Undecaprenyl phosphate alpha-L-Ara4N; CDP-4-dehydro-3,6-dideoxy-D-glucose epimer; CDP-ascarylose; UDP-4-keto-rhamnose; UDP-2,3-diacetamido-2,3-dideoxy-alpha-D-glucuronate; UDP-2,3-diacetamido-2,3-dideoxy-alpha-D-mannuronate; UDP-2-acetamido-2,6-dideoxy-beta-L-arabino-hexos-4-ulose; D-glycero-alpha-D-manno-Heptose 7-phosphate; D-glycero-alpha-D-manno-Heptose 1,7-bisphosphate; D-glycero-alpha-D-manno-Heptose 1-phosphate; GDP-D-glycero-alpha-D-manno-heptose; dTDP-3-amino-3,6-dideoxy-alpha-D-galactopyranose; dTDP-3-dehydro-6-deoxy-alpha-D-galactopyranose; UDP-4-amino-4,6-dideoxy-N-acetyl-beta-L-altrosamine; UDP-2,4-bis(acetamido)-2,4,6-trideoxy-beta-L-altropyranose; 2,4-Bis(acetamido)-2,4,6-trideoxy-beta-L-altropyranose; Pseudaminic acid; CMP-pseudaminic acid; dTDP-3-acetamido-3,6-dideoxy-alpha-D-galactopyranose; UDP-N,N'-diacetylbacillosamine; UDP-2-acetamido-3-amino-2,3-dideoxy-alpha-D-glucuronate; UDP-2-acetamido-2-deoxy-alpha-D-ribo-hex-3-uluronate; dTDP-4-acetamido-4,6-dideoxy-alpha-D-galactose; N,N'-Diacetyllegionaminate; CMP-N,N'-diacetyllegionaminate; 2,4-Diacetamido-2,4,6-trideoxy-D-mannopyranose; GDP-4-dehydro-3,6-dideoxy-alpha-D-mannose; GDP-beta-L-colitose; GDP-4-amino-4,6-dideoxy-alpha-D-mannose; GDP-4-acetamido-4,6-dideoxy-alpha-D-mannose; dTDP-alpha-D-fucofuranose; UDP-2-acetamido-2,6-dideoxy-beta-L-talose; UDP-2-acetamido-2,6-dideoxy-beta-L-lyxo-4-hexulose; UDP-N-acetyl-beta-L-fucosamine; 3-Deoxy-D-glycero-D-galacto-non-2-ulopyranosonate; 3-Deoxy-D-glycero-D-galacto-non-2-ulopyranosonate 9-phosphate; CMP-3-deoxy-D-glycero-D-galacto-non-2-ulopyranosonate; UDP-2-acetamido-2-deoxy-alpha-D-galacturonamide; UDP-2,3-dideoxy-2-acetamido-3-acetamidino-alpha-D-mannuronic acid; UDP-2-acetamido-4-(D-alanylamino)-2,4,6-trideoxy-alpha-D-glucopyranose; UDP-2-acetamido-4-(D-alanylamino)-2,4,6-trideoxy-alpha-D-mannopyranose; 2-Acetamido-4-(D-alanylamino)-2,4,6-trideoxy-D-mannopyranose; 5-N-Acetyl-7-N-(D-alanyl)-legionaminic acid; CMP-5-N-acetyl-7-N-(D-alanyl)-legionaminic acid; UDP-2,4-diacetamido-2,4,6-trideoxy-beta-L-idose; UDP-2,4-diacetamido-2,4,6-trideoxy-beta-L-gulose; 2,4-Diacetamido-2,4,6-trideoxy-beta-L-gulose; 5,7-Diacetamido-3,5,7,9-tetradeoxy-L-glycero-D-galacto-non-2-ulosonic acid; CMP-5,7-diacetamido-3,5,7,9-tetradeoxy-L-glycero-D-galacto-non-2-ulosonic acid; dTDP-3-acetamido-3,6-dideoxy-alpha-D-glucose; UDP-2-acetamido-2,6-dideoxy-beta-L-mannose; UDP-2-acetamido-2,6-dideoxy-beta-L-glucose; UDP-2-acetamido-2,6-dideoxy-alpha-D-galactose; UDP-2-acetamido-2,6-dideoxy-alpha-D-glucose; UDP-2,6-dideoxy-2-acetamidino-beta-L-galactose; UDP-4-amino-4,6-dideoxy-N-acetyl-beta-L-idosamine; GDP-N-formyl-alpha-D-perosamine; UDP-2-acetamido-4-amino-2,4,6-trideoxy-D-galactose; UDP-2-acetamido-2-deoxy-L-altruronic acid; UDP-N-acetyl-alpha-D-xylosamine; UDP-yelosamine

The pathway described above: O-Antigen nucleotide sugar biosynthesis - Corynebacterium pseudotuberculosis Ft_2193/67
KEGG pathway cpsf00541
Class: Metabolism > Glycan biosynthesis and metabolism

## Modules complete in this genome
  dTDP-L-Rha biosynthesis, Glc-1P => dTDP-L-Rha (M00793)

## Related pathways
  Pentose phosphate pathway; Fructose and mannose metabolism; Amino sugar and nucleotide sugar metabolism
